A KEGG organism pathway
Organism: Methylomonas montana (Prokaryotes > Bacteria > other Gammaproteobacteria > Methylomonas)
Derived from the reference map by orthology, which does not show that the pathway is active here.

Reactions
  L-Tyrosine <=> 3-(4-Hydroxyphenyl)pyruvate. L-Tyrosine + 2-Oxoglutarate <=> 3-(4-Hydroxyphenyl)pyruvate + L-Glutamate (R00734, EC 2.6.1.1, 2.6.1.9). Catalysed by aspartate aminotransferase: QZJ86_10705; histidinol-phosphate aminotransferase: hisC (QZJ86_02360), hisC (QZJ86_11990).
  Prephenate => 3-(4-Hydroxyphenyl)pyruvate. Prephenate + NAD+ <=> 3-(4-Hydroxyphenyl)pyruvate + CO2 + NADH + H+ (R01728, EC 1.3.1.12). Catalysed by prephenate dehydrogenase: QZJ86_11985.

Name of this pathway: Novobiocin biosynthesis - Methylomonas montana
KEGG pathway mmot00401
Class: Metabolism > Biosynthesis of other secondary metabolites
